Pathway: Nitrogen metabolism - Terricaulis silvestris
KEGG pathway tsv00910
Organism: Terricaulis silvestris (Prokaryotes > Bacteria > Alphaproteobacteria > Terricaulis)
Projected from a reference pathway through KEGG orthologs, so not all of it need apply to this organism.
Class: Metabolism > Energy metabolism

The biological process of the nitrogen cycle is a complex interplay among different microorganisms catalyzing different reactions, where nitrogen is found in various oxidation states ranging from +5 in nitrate to -3 in ammonia. The core nitrogen cycle involves four reduction pathways and two oxidation pathways. Nitrogen fixation is the process of reducing atmospheric molecular nitrogen to ammonia, a biologically useful reduced form incorporated into amino acids and other vital compounds. The ability of fixing atmospheric nitrogen by the nitrogenase enzyme complex is present in restricted prokaryotes (diazotrophs). The other reduction pathways are assimilatory nitrate reduction and dissimilatory nitrate reduction both for conversion to ammonia, and denitrification. Denitrification is a respiration in which nitrate or nitrite is reduced as a terminal electron acceptor under low oxygen or anoxic conditions, producing gaseous nitrogen compounds (N2, NO and N2O) to the atmosphere. The two oxidation pathways are nitrification and anaerobic ammonium oxidation (anammox). Nitrification is the oxidation of ammonia (NH3) with oxygen into nitrite followed by the oxidation of nitrite into nitrate. The first step is performed by ammonia-oxidizing microorganisms (e.g., Nitrosomonas and Nitrosococcus) and the second step by nitrite-oxidizing microorganisms (e.g., Nitrobacter). Anammox is a biochemical process of oxidizing ammonium (NH4+) into dinitrogen gas (N2) using nitrite as an electron acceptor. It occurs in the anammoxosome, a membrane bound compartment inside the cytoplasm, of anammox bacteria (e.g., Planctomycetes).

## Reactions
* Ammonia => L-Glutamine. ATP + L-Glutamate + Ammonia <=> ADP + Orthophosphate + L-Glutamine (R00253, EC 6.3.1.2). Catalysed by glutamine synthetase: glnA (DSM104635_01946), puuA_1 (DSM104635_03666), puuA_2 (DSM104635_03675).
* L-Glutamate <=> Ammonia. L-Glutamate + NAD+ + H2O <=> 2-Oxoglutarate + Ammonia + NADH + H+ (R00243, EC 1.4.1.2). Catalysed by glutamate dehydrogenase: gdhB (DSM104635_03597).
* L-Glutamate <=> Ammonia. L-Glutamate + NADP+ + H2O <=> 2-Oxoglutarate + Ammonia + NADPH + H+ (R00248, EC 1.4.1.13). Catalysed by glutamate synthase (NADPH) large chain: gltB (DSM104635_00750); glutamate synthase (NADPH) small chain: gltD_2 (DSM104635_00749).
* L-Glutamine => L-Glutamate. 2 L-Glutamate + NADP+ <=> L-Glutamine + 2-Oxoglutarate + NADPH + H+ (R00114, EC 1.4.1.13). Catalysed by glutamate synthase (NADPH) large chain: gltB; glutamate synthase (NADPH) small chain: gltD_2.
* CO2 => HCO3-. HCO3- + H+ <=> CO2 + H2O (R10092, EC 4.2.1.1). Catalysed by carbonic anhydrase: cynT (DSM104635_03142).
* 2-Nitropropane => Nitrite. Ethylnitronate + Oxygen + Reduced FMN <=> Acetaldehyde + Nitrite + FMN + H2O (R00025, EC 1.13.12.16). Catalysed by nitronate monooxygenase: DSM104635_02391.
